L-methionine biosynthesis via de novo pathway in Marivita hallyeonensis

Class: Amino-acid biosynthesis. Proteins placed by automatic annotation (unreviewed entries).

Sub-pathway: L-homocysteine from O-succinyl-L-homoserine
Step 1 of 1. Genes: metZ (SAMN05443551_1202, A0A1M5P8S5)
  O-succinyl-L-homoserine + hydrogen sulfide = L-homocysteine + succinate [RHEA:27826]

Sub-pathway: L-homoserine from L-aspartate
Step 1 of 3: aspartate kinase (EC 2.7.2.4). Genes: SAMN05443551_3366 (A0A1M5WC46)
  L-aspartate + ATP = 4-phospho-L-aspartate + ADP [RHEA:23776]
Step 2 of 3: aspartate-semialdehyde dehydrogenase (EC 1.2.1.11). Genes: asd (SAMN05443551_2362, A0A1M5TTS3)
  L-aspartate 4-semialdehyde + phosphate + NADP(+) = 4-phospho-L-aspartate + NADPH + H(+) [RHEA:24284]

Sub-pathway: O-acetyl-L-homoserine from L-homoserine
Step 1 of 1: homoserine O-acetyltransferase (EC 2.3.1.31). Genes: metAA (SAMN05443551_1642, A0A1M5R704)
  L-homoserine + acetyl-CoA = O-acetyl-L-homoserine + CoA [RHEA:13701]

Not placed at a step:
Other members. Genes: SAMN05443551_0768 (A0A1M5N4W1)
